Benzoate degradation - Marinomonas posidonica
KEGG pathway mpc00362
Organism: Marinomonas posidonica (Prokaryotes > Bacteria > other Gammaproteobacteria > Marinomonas)
Projected from a reference pathway through KEGG orthologs, so not all of it need apply to this organism.
Only part of this genome's gene assignments is listed here.
Class: Metabolism > Xenobiotics biodegradation and metabolism

Reactions:
4-Hydroxy-2-oxopentanoate => Acetaldehyde + Pyruvate. Acetaldehyde + Pyruvate <=> 4-Hydroxy-2-oxopentanoate (R00750, EC 4.1.3.39). Catalysed by 4-hydroxy 2-oxovalerate aldolase: Mar181_0890.
Acetaldehyde <=> Acetyl-CoA. Acetaldehyde + CoA + NAD+ <=> Acetyl-CoA + NADH + H+ (R00228, EC 1.2.1.10). Catalysed by acetaldehyde dehydrogenase: Mar181_0889.
3-Oxoadipyl-CoA => Succinyl-CoA + Acetyl-CoA. Succinyl-CoA + Acetyl-CoA <=> CoA + 3-Oxoadipyl-CoA (R00829, EC 2.3.1.16). Catalysed by acetyl-CoA acyltransferase: Mar181_2191.
2-Carboxy-2,5-dihydro-5-oxofuran-2-acetate <=> 2-Oxo-2,3-dihydrofuran-5-acetate. 2-Carboxy-2,5-dihydro-5-oxofuran-2-acetate <=> 2-Oxo-2,3-dihydrofuran-5-acetate + CO2 (R03470, EC 4.1.1.44). Catalysed by 4-carboxymuconolactone decarboxylase: Mar181_2259.
3,4-Dihydroxybenzoate => 4-Carboxy-2-hydroxymuconate semialdehyde. 3,4-Dihydroxybenzoate + Oxygen <=> 4-Carboxy-2-hydroxymuconate semialdehyde (R01632, EC 1.13.11.8). Catalysed by protocatechuate 4,5-dioxygenase, alpha chain: Mar181_0383; protocatechuate 4,5-dioxygenase, beta chain: Mar181_0384.
4-Hydroxybenzoyl-CoA => 4-Hydroxybenzoate. 4-Hydroxybenzoyl-CoA + H2O <=> 4-Hydroxybenzoate + CoA (R01301, EC 3.1.2.23). Catalysed by 4-hydroxybenzoyl-CoA thioesterase: Mar181_1045.
3-Hydroxypimeloyl-CoA => 3-Oxopimeloyl-CoA. 3-Hydroxypimeloyl-CoA + NAD+ <=> 3-Oxopimeloyl-CoA + NADH + H+ (R05305, EC 1.1.1.35). Catalysed by 3-hydroxyacyl-CoA dehydrogenase / enoyl-CoA hydratase / 3-hydroxybutyryl-CoA epimerase / enoyl-CoA isomerase: Mar181_2192.
3-Oxopimeloyl-CoA => Glutaryl-CoA. 3-Oxopimeloyl-CoA + CoA <=> Glutaryl-CoA + Acetyl-CoA (R05586, EC 2.3.1.16). Catalysed by acetyl-CoA acyltransferase: Mar181_2191.
Crotonoyl-CoA => (S)-3-Hydroxybutanoyl-CoA. (S)-3-Hydroxybutanoyl-CoA <=> Crotonoyl-CoA + H2O (R03026, EC 4.2.1.17). Catalysed by 3-hydroxyacyl-CoA dehydrogenase / enoyl-CoA hydratase / 3-hydroxybutyryl-CoA epimerase / enoyl-CoA isomerase: Mar181_2192.
Acetoacetyl-CoA => Acetyl-CoA. 2 Acetyl-CoA <=> CoA + Acetoacetyl-CoA (R00238, EC 2.3.1.16, 2.3.1.9). Catalysed by acetyl-CoA C-acetyltransferase: Mar181_1011; acetyl-CoA acyltransferase: Mar181_2191.
Glutaconyl-1-CoA => Crotonoyl-CoA. Glutaconyl-1-CoA <=> Crotonoyl-CoA + CO2 (R03028, EC 1.3.8.6, 7.2.4.5). Catalysed by carboxybiotin decarboxylase: Mar181_0681.
2-Pyrone-4,6-dicarboxylate => (1E)-4-Oxobut-1-ene-1,2,4-tricarboxylate. 2-Pyrone-4,6-dicarboxylate + H2O <=> (1E)-4-Oxobut-1-ene-1,2,4-tricarboxylate (R04277, EC 3.1.1.57). Catalysed by 2-pyrone-4,6-dicarboxylate lactonase: Mar181_0382.
